A KEGG organism pathway
Organism: Phytohabitans suffuscus (Prokaryotes > Bacteria > Actinomycetota > Phytohabitans)
Genes are placed on KEGG's reference pathway by orthology. The organism may not use every step.

Reaction sequence 1
1) beta-D-Glucose 6-phosphate => D-Glucono-1,5-lactone 6-phosphate. beta-D-Glucose 6-phosphate + NADP+ <=> D-Glucono-1,5-lactone 6-phosphate + NADPH + H+ (R02736, EC 1.1.1.363, 1.1.1.49). Catalysed by glucose-6-phosphate 1-dehydrogenase: zwf (Psuf_007490). Alternatively: beta-D-Glucose 6-phosphate + NAD+ <=> D-Glucono-1,5-lactone 6-phosphate + NADH + H+ (R10907, EC 1.1.1.363). Catalysed by glucose-6-phosphate 1-dehydrogenase: zwf.
2) D-Glucono-1,5-lactone 6-phosphate => 6-Phospho-D-gluconate. D-Glucono-1,5-lactone 6-phosphate + H2O <=> 6-Phospho-D-gluconate (R02035, EC 3.1.1.31). Catalysed by 6-phosphogluconolactonase: pgl (Psuf_007510); 6-phosphogluconolactonase: Psuf_045530.
3) 6-Phospho-D-gluconate => D-Ribulose 5-phosphate. 6-Phospho-D-gluconate + NADP+ <=> D-Ribulose 5-phosphate + CO2 + NADPH + H+ (R01528, EC 1.1.1.44). Catalysed by 6-phosphogluconate dehydrogenase: Psuf_032340, Psuf_044910. Alternatively: 6-Phospho-D-gluconate + NAD+ <=> D-Ribulose 5-phosphate + CO2 + NADH + H+ (R10221, EC 1.1.1.343). Catalysed by 6-phosphogluconate dehydrogenase: Psuf_032340, Psuf_044910.
4) D-Ribulose 5-phosphate <=> D-Xylulose 5-phosphate (R01529, EC 5.1.3.1). Catalysed by ribulose-phosphate 3-epimerase: rpe (Psuf_064010).
5) From the product of step 3: D-Ribulose 5-phosphate <=> D-Ribose 5-phosphate. D-Ribose 5-phosphate <=> D-Ribulose 5-phosphate (R01056, EC 5.3.1.6). Catalysed by ribose 5-phosphate isomerase B: rpiB (Psuf_075980), Psuf_084870, Psuf_019290.
6) D-Ribose 5-phosphate + D-Xylulose 5-phosphate <=> Sedoheptulose 7-phosphate + D-Glyceraldehyde 3-phosphate. Sedoheptulose 7-phosphate + D-Glyceraldehyde 3-phosphate <=> D-Ribose 5-phosphate + D-Xylulose 5-phosphate (R01641, EC 2.2.1.1). Catalysed by transketolase: Psuf_054940, tktA (Psuf_007460), Psuf_093620, Psuf_093630.
7) Sedoheptulose 7-phosphate + D-Glyceraldehyde 3-phosphate <=> D-Erythrose 4-phosphate + D-Fructose 6-phosphate (R08575, EC 2.2.1.2). Catalysed by transaldolase: tal2 (Psuf_007470).
8) D-Erythrose 4-phosphate + D-Xylulose 5-phosphate <=> D-Fructose 6-phosphate + D-Glyceraldehyde 3-phosphate. D-Fructose 6-phosphate + D-Glyceraldehyde 3-phosphate <=> D-Erythrose 4-phosphate + D-Xylulose 5-phosphate (R01067, EC 2.2.1.1). Catalysed by transketolase: Psuf_054940, tktA, Psuf_093620, Psuf_093630.
9) D-Fructose 6-phosphate <=> alpha-D-Glucose 6-phosphate. alpha-D-Glucose 6-phosphate <=> D-Fructose 6-phosphate (R13199, EC 5.3.1.9). Catalysed by glucose-6-phosphate isomerase: pgi2 (Psuf_045190), pgi (Psuf_007480); glucose/mannose-6-phosphate isomerase: Psuf_023610.
10) alpha-D-Glucose 6-phosphate <=> beta-D-Glucose 6-phosphate (R02739, EC 5.3.1.9). Catalysed by glucose-6-phosphate isomerase: pgi2, pgi; glucose/mannose-6-phosphate isomerase: Psuf_023610.

Reaction sequence 2 (genes listed for only part of it)
1) D-Ribulose 5-phosphate + Formaldehyde <=> D-arabino-Hex-3-ulose 6-phosphate. Reaction R05338. No gene is listed for this step.
2) D-arabino-Hex-3-ulose 6-phosphate <=> D-Fructose 6-phosphate. Reaction R05339. No gene is listed for this step.
3) D-Fructose 6-phosphate => D-Fructose 1,6-bisphosphate. ATP + D-Fructose 6-phosphate <=> ADP + D-Fructose 1,6-bisphosphate (R00756, EC 2.7.1.11). Catalysed by ATP-dependent phosphofructokinase / diphosphate-dependent phosphofructokinase: pfkA1 (Psuf_012610).
4) D-Fructose 1,6-bisphosphate <=> D-Glyceraldehyde 3-phosphate. D-Fructose 1,6-bisphosphate <=> Glycerone phosphate + D-Glyceraldehyde 3-phosphate (R01068, EC 4.1.2.13). Catalysed by fructose-bisphosphate aldolase, class II: Psuf_082690, fba_2 (Psuf_092690), fba_1 (Psuf_031070); fructose-bisphosphate aldolase, class I: fbaB (Psuf_067280), Psuf_084660.

Further reactions
2-Dehydro-3-deoxy-6-phospho-D-gluconate <=> D-Glyceraldehyde 3-phosphate + Pyruvate (R05605, EC 4.1.2.14). Catalysed by 2-dehydro-3-deoxyphosphogluconate aldolase / (4S)-4-hydroxy-2-oxoglutarate aldolase: Psuf_013750, Psuf_022630.
D-Ribose 5-phosphate <=> 5-Phospho-alpha-D-ribose 1-diphosphate. ATP + D-Ribose 5-phosphate <=> AMP + 5-Phospho-alpha-D-ribose 1-diphosphate (R01049, EC 2.7.6.1). Catalysed by ribose-phosphate pyrophosphokinase: Psuf_043280, Psuf_026350.
2-Dehydro-3-deoxy-D-gluconate => 2-Dehydro-3-deoxy-6-phospho-D-gluconate. ATP + 2-Dehydro-3-deoxy-D-gluconate <=> ADP + 2-Dehydro-3-deoxy-6-phospho-D-gluconate (R01541, EC 2.7.1.45). Catalysed by 2-dehydro-3-deoxygluconokinase: Psuf_013740, Psuf_022620.
D-Xylulose 5-phosphate => D-Glyceraldehyde 3-phosphate. D-Xylulose 5-phosphate + Orthophosphate <=> Acetyl phosphate + D-Glyceraldehyde 3-phosphate + H2O (R01621, EC 4.1.2.9). Catalysed by xylulose-5-phosphate/fructose-6-phosphate phosphoketolase: xfp_1 (Psuf_080380), xfp_2 (Psuf_086570).
D-Fructose 6-phosphate <=> D-Fructose 1,6-bisphosphate. Diphosphate + D-Fructose 6-phosphate <=> Orthophosphate + D-Fructose 1,6-bisphosphate (R00764, EC 2.7.1.90). Catalysed by ATP-dependent phosphofructokinase / diphosphate-dependent phosphofructokinase: pfkA1.
D-Fructose 1,6-bisphosphate => D-Fructose 6-phosphate. D-Fructose 1,6-bisphosphate + H2O <=> D-Fructose 6-phosphate + Orthophosphate (R00762, EC 3.1.3.11). Catalysed by fructose-1,6-bisphosphatase II: glpX (Psuf_025120).
alpha-D-Glucose 6-phosphate <=> beta-D-Fructose 6-phosphate (R02740, EC 5.3.1.9). Catalysed by glucose-6-phosphate isomerase: pgi2, pgi; glucose/mannose-6-phosphate isomerase: Psuf_023610.
D-Gluconic acid => 6-Phospho-D-gluconate. ATP + D-Gluconic acid <=> ADP + 6-Phospho-D-gluconate (R01737, EC 2.7.1.12). Catalysed by gluconokinase: Psuf_006090.
D-Glucono-1,5-lactone => D-Gluconic acid. D-Glucono-1,5-lactone + H2O <=> D-Gluconic acid (R01519, EC 3.1.1.17). Catalysed by gluconolactonase: Psuf_085360.
D-Ribose <=> D-Ribose 5-phosphate. ATP + D-Ribose <=> ADP + D-Ribose 5-phosphate (R01051, EC 2.7.1.15). Catalysed by ribokinase: Psuf_047320, rbsK_1 (Psuf_047410).
alpha-D-Ribose 1-phosphate <=> D-Ribose 5-phosphate (R01057, EC 5.4.2.2). Catalysed by phosphoglucomutase: Psuf_023640.
2-Deoxy-D-ribose 5-phosphate <=> D-Glyceraldehyde 3-phosphate. 2-Deoxy-D-ribose 5-phosphate <=> D-Glyceraldehyde 3-phosphate + Acetaldehyde (R01066, EC 4.1.2.4). Catalysed by deoxyribose-phosphate aldolase: Psuf_025840.
Deoxyribose <=> 2-Deoxy-D-ribose 5-phosphate. 2-Deoxy-D-ribose 5-phosphate + ADP <=> Deoxyribose + ATP (R02750, EC 2.7.1.15). Catalysed by ribokinase: Psuf_047320, rbsK_1.

Other genes on the map
gdh (Psuf_039930): threonine dehydrogenase [K22969; EC 1.1.1.47]

Name of this pathway: Pentose phosphate pathway - Phytohabitans suffuscus
KEGG pathway psuu00030
Class: Metabolism > Carbohydrate metabolism

Modules complete in this genome
Glucuronate degradation, glucuronate => pyruvate + glyceraldehyde-3P (M00061)
Pentose phosphate pathway (Pentose phosphate cycle) (M00004)
PRPP biosynthesis, ribose-5P => PRPP (M00005)
Pentose phosphate pathway, oxidative phase, glucose-6P => ribulose-5P (M00006)
Pentose phosphate pathway, non-oxidative phase, fructose-6P => ribose-5P (M00007)
